Organism: Vanilla planifolia
Source: MapMan bin assignment (PLAZA 5.0)

Genes assigned to this bin (1):
- HPP92_002453

MapMan bin: Protein translocation > endoplasmic reticulum > GET post-translational insertion system > component GET1
Identifier: 23.3.2.2
Parent bin: Protein translocation > endoplasmic reticulum > GET post-translational insertion system
